Organism: Eucalyptus grandis
Source: MapMan bin assignment (PLAZA 5.0)

Genes assigned to this bin (1):
- LOC104421405 (non-structural maintenance of chromosomes element 1 homolog)

MapMan bin: DNA damage response > homologous recombination repair (HR) > Smc5-Smc6 complex > NSE1-NSE3-NSE4 subcomplex > ubiquitin ligase component NSE1
Identifier: 14.3.6.2.2
Parent bin: DNA damage response > homologous recombination repair (HR) > Smc5-Smc6 complex > NSE1-NSE3-NSE4 subcomplex
